A KEGG organism pathway
Organism: Micromonospora aurantiaca (Prokaryotes > Bacteria > Actinomycetota > Micromonospora)
Genes are placed on KEGG's reference pathway by orthology. The organism may not use every step.

## Reactions
* Acarbose => Acarbose 7IV-phosphate. ATP + Acarbose <=> ADP + Acarbose 7IV-phosphate (R11184, EC 2.7.1.187). Catalysed by acarbose 7IV-phosphotransferase: Micau_4674.
* D-Glucose 1-phosphate => dTDP-glucose. dTTP + D-Glucose 1-phosphate <=> Diphosphate + dTDP-glucose (R02328, EC 2.7.7.24). Catalysed by glucose-1-phosphate thymidylyltransferase: Micau_4024, Micau_1178.
* dTDP-glucose => dTDP-4-oxo-6-deoxy-D-glucose. dTDP-glucose <=> dTDP-4-oxo-6-deoxy-D-glucose + H2O (R06513, EC 4.2.1.46). Catalysed by dTDP-glucose 4,6-dehydratase: Micau_4025, Micau_1179, Micau_6209.

## Compounds on the reference map, across all species
D-Glucose 1-phosphate; dTDP-glucose; dTDP-4-amino-4,6-dideoxy-D-glucose; Acarbose; dTDP-4-oxo-6-deoxy-D-glucose; Validamycin A; 2-epi-5-epi-Valiolone; 2-epi-5-epi-Valiolone 7-phosphate; 5-epi-Valiolone 7-phosphate; 5-epi-Valiolone; 2-Keto-5-epi-valiolone; Valienone; Valienone 7-phosphate; Salbostatin; Cetoniacytone A; Validoxylamine A; alpha-D-Sedoheptulopyranose 7-phosphate; Acarbose 7IV-phosphate; 5-epi-Valiolol 7-phosphate; 1-epi-Valienol 7-phosphate; 1,7-Diphospho-1-epi-valienol; NDP-1-epi-valienol 7-phosphate; dTDP-acarviose-7-phosphate; 1-epi-Valienol 1-phosphate; NDP-1-epi-valienol; Salbostatin 6'-phosphate; Validamine 7-phosphate; Validone 7-phosphate; Validoxylamine A 7'-phosphate; 2-Amino-5-epi-valiolone; 2-Aminovalienone; Cetoniacytone B; Validamycin B; Valienol 1-phosphate; GDP-valienol; Valienol 7-phosphate

The pathway described above: Acarbose and validamycin biosynthesis - Micromonospora aurantiaca
KEGG pathway mau00525
Class: Metabolism > Biosynthesis of other secondary metabolites

## Related pathways
* Pentose phosphate pathway; Amino sugar and nucleotide sugar metabolism
